Asparagine biosynthesis in Chamaesiphon minutus PCC 6605

Genome GCF_000317145.1 (Cyanobacteriota); 1 of 2 orthologous groups present.

- AsnB, Asparagine synthetase B (glutamine-hydrolyzing) (COG0367; EC 6.3.5.4): CHA6605_RS14530 (WP_015160205.1, 554 aa), CHA6605_RS28455 (WP_015162806.1, 590 aa)
Not found in this genome: AsnA (COG2502)
